Organism: Myotis myotis. Proteins placed by automatic annotation (unreviewed entries).

Member: molybdopterin synthase (EC 2.8.1.12). Genes: MOCS2 (mMyoMyo1_013200, A0A7J7Y0G4)
  2 [molybdopterin-synthase sulfur-carrier protein]-C-terminal-Gly-aminoethanethioate + cyclic pyranopterin phosphate + H2O = molybdopterin + 2 [molybdopterin-synthase sulfur-carrier protein]-C-terminal Gly-Gly + 2 H(+) [RHEA:26333]
Member: molybdopterin molybdotransferase (EC 2.10.1.1); molybdopterin adenylyltransferase (EC 2.7.7.75). Genes: mMyoMyo1_005872 (A0A7J8AJX4)
  adenylyl-molybdopterin + molybdate = Mo-molybdopterin + AMP + H(+) [RHEA:35047]
  molybdopterin + ATP + H(+) = adenylyl-molybdopterin + diphosphate [RHEA:31331]
Member: molybdopterin-synthase adenylyltransferase (EC 2.7.7.80); molybdopterin synthase sulfurtransferase (EC 2.8.1.11). Genes: MOCS3 (mMyoMyo1_013201, A0A7J7VZR9)
  [molybdopterin-synthase sulfur-carrier protein]-C-terminal Gly-Gly + ATP + H(+) = [molybdopterin-synthase sulfur-carrier protein]-C-terminal Gly-Gly-AMP + diphosphate [RHEA:43616]
  [molybdopterin-synthase sulfur-carrier protein]-C-terminal Gly-Gly-AMP + S-sulfanyl-L-cysteinyl-[cysteine desulfurase] + AH2 = [molybdopterin-synthase sulfur-carrier protein]-C-terminal-Gly-aminoethanethioate + L-cysteinyl-[cysteine desulfurase] + A + AMP + 2 H(+) [RHEA:48612]
Member: cyclic pyranopterin monophosphate synthase (EC 4.6.1.17). Genes: mMyoMyo1_013199 (A0A7J7WW47)
  (8S)-3',8-cyclo-7,8-dihydroguanosine 5'-triphosphate = cyclic pyranopterin phosphate + diphosphate [RHEA:49580]
Member: cyclic pyranopterin monophosphate synthase (EC 4.6.1.17); GTP 3',8-cyclase (EC 4.1.99.22). Genes: mMyoMyo1_013199 (A0A7J7WWB6)
  (8S)-3',8-cyclo-7,8-dihydroguanosine 5'-triphosphate = cyclic pyranopterin phosphate + diphosphate [RHEA:49580]
  GTP + AH2 + S-adenosyl-L-methionine = (8S)-3',8-cyclo-7,8-dihydroguanosine 5'-triphosphate + 5'-deoxyadenosine + L-methionine + A + H(+) [RHEA:49576]
Other members. Genes: mMyoMyo1_005872 (A0A7J8AKY8)

Pathway: molybdopterin biosynthesis (cofactor biosynthesis) in Myotis myotis.
